# RNA processing > RNA modification > tRNA-derived fragment biogenesis

Organism: Oropetium thomaeum
Source: MapMan bin assignment (PLAZA 5.0)

RNA processing > RNA modification > tRNA-derived fragment biogenesis > T2-type RNase (RNS) (10):
Ot_Chr2_g06538, Ot_Chr2_g06539, Ot_Chr2_g06677, Ot_Chr2_gn32319, Ot_Chr3_g13072, Ot_Chr3_gn34022, Ot_Chr7_g10469, Ot_Chr7_g10470, Ot_Chr7_g21982, Ot_Chr9_g02239

Identifier: 16.5.11
Parent bin: RNA processing > RNA modification
Child terms with annotated genes: RNA processing > RNA modification > tRNA-derived fragment biogenesis > T2-type RNase (RNS) (10)
